Organism: Rubrivivax gelatinosus IL144. Proteins placed by automatic annotation (unreviewed entries).

Sub-pathway: D-alanine from L-alanine
Step 1 of 1: alanine racemase (EC 5.1.1.1). Genes: alr (RGE_01690, I0HKH7)
  L-alanine = D-alanine [RHEA:20249]

Pathway: D-alanine biosynthesis (amino-acid biosynthesis) in Rubrivivax gelatinosus IL144.
